Protein modification > phosphorylation > TKL protein kinase superfamily > protein kinase (PERK-related)
Brachypodium distachyon, MapMan bin assignment (PLAZA 5.0)

Identifier: 18.4.1.32
Parent bin: Protein modification > phosphorylation > TKL protein kinase superfamily

Genes assigned to this bin (2):
- LOC100822839 (inactive protein kinase SELMODRAFT_444075)
- LOC100839513 (inactive protein kinase SELMODRAFT_444075)
